# Glycerolipid metabolism - Methylosinus sp. C49
KEGG pathway mecq00561
Organism: Methylosinus sp. C49 (Prokaryotes > Bacteria > Alphaproteobacteria > Methylosinus)
Genes are placed on KEGG's reference pathway by orthology. The organism may not use every step.
Class: Metabolism > Lipid metabolism

Reactions
* 1-Acyl-sn-glycerol 3-phosphate => Phosphatidate. Phosphatidate + CoA <=> 1-Acyl-sn-glycerol 3-phosphate + Acyl-CoA (R02241, EC 2.3.1.51). Catalysed by 1-acyl-sn-glycerol-3-phosphate acyltransferase: plsC_1 (MSC49_24940).
* Glycerol => sn-Glycerol 3-phosphate. ATP + Glycerol <=> ADP + sn-Glycerol 3-phosphate (R00847, EC 2.7.1.30). Catalysed by glycerol kinase: glpK (MSC49_06360).
* Acyl phosphate + sn-Glycerol 3-phosphate => 1-Acyl-sn-glycerol 3-phosphate. Acyl phosphate + sn-Glycerol 3-phosphate <=> 1-Acyl-sn-glycerol 3-phosphate + Orthophosphate (R12241, EC 2.3.1.275). Catalysed by acyl phosphate:glycerol-3-phosphate acyltransferase: plsY (MSC49_22480).
* 1,2-Diacyl-sn-glycerol => 1,2-Diacyl-3-alpha-D-glucosyl-sn-glycerol. UDP-glucose + 1,2-Diacyl-sn-glycerol <=> UDP + 1,2-Diacyl-3-alpha-D-glucosyl-sn-glycerol (R10850, EC 2.4.1.337). Catalysed by 1,2-diacylglycerol 3-alpha-glucosyltransferase/glucuronosyltransferase: gtrA (MSC49_34010).
* D-Glycerate => 2-Phospho-D-glycerate. D-Glycerate + ATP <=> 2-Phospho-D-glycerate + ADP (R08572, EC 2.7.1.165). Catalysed by glycerate 2-kinase: MSC49_04590.
* Glycerol <=> D-Glyceraldehyde. Glycerol + NADP+ <=> D-Glyceraldehyde + NADPH + H+ (R01041, EC 1.1.1.2). Catalysed by alcohol dehydrogenase (NADP+): MSC49_14740.
* Acyl-[acyl-carrier protein] => Acyl phosphate. Acyl-[acyl-carrier protein] + Orthophosphate <=> Acyl phosphate + Acyl-carrier protein (R12240, EC 2.3.1.274). Catalysed by phosphate acyltransferase: plsX (MSC49_18030).

Other genes on the map
* MSC49_06450: ceramide glucosyltransferase [K29114; EC 2.4.1.-]
